A KEGG organism pathway
Organism: Telopea speciosissima (New South Wales waratah) (Eukaryotes > Plants > Eudicots > Protea family)
Derived from the reference map by orthology, which does not show that the pathway is active here.

## Reactions
* GDP-L-fucose + [Protein]-L-serine <=> GDP + G13052 (R09295, EC 2.4.1.221). Catalysed by peptide-O-fucosyltransferase: 122645929.
* UDP-N-acetyl-D-glucosamine + [Protein]-L-serine <=> UDP + G12573 (R09304, EC 2.4.1.255). Catalysed by protein O-GlcNAc transferase: 122651975, 122658508, 122661313, 122667924.

## Other genes on the map
* 122655574: peptidyl serine alpha-galactosyltransferase isoform X1 [K20781; EC 2.4.1.-]
* 122644175: hydroxyproline O-arabinosyltransferase NOD3-like isoform X1 [K20782; EC 2.4.2.58]
* 122651479: hydroxyproline O-arabinosyltransferase 1 [K20782; EC 2.4.2.58]
* 122670072: hydroxyproline O-arabinosyltransferase NOD3-like [K20782; EC 2.4.2.58]
* 122659868: arabinosyltransferase RRA2-like [K20783; EC 2.4.2.-]
* 122662595: arabinosyltransferase RRA2-like [K20783; EC 2.4.2.-]
* 122654459: arabinosyltransferase XEG113 [K20784; EC 2.4.2.-]
* 122665680: arabinosyltransferase XEG113-like [K20784; EC 2.4.2.-]

Name of this pathway: Other types of O-glycan biosynthesis - Telopea speciosissima (New South Wales waratah)
KEGG pathway tss00514
Class: Metabolism > Glycan biosynthesis and metabolism

O-linked glycosylation is the attachment of monosaccharides to the hydroxyl groups of amino acids, mostly serine and threonine, and is found in eukaryotes, archaea and bacteria. O-glycans exhibit diverse types of modifications where the innermost monosaccharide is N-acetylgalactosamine (map00512), mannose in mammals (map00515), and others (this map) including N-acetylglucosamine, fucose, glucose, galactose, mannose in yeast and arabinose in plants.
